Base excision repair - Fervidibacter sacchari
KEGG pathway fsh03410
Organism: Fervidibacter sacchari (Prokaryotes > Bacteria > Bacteria incertae sedis > Fervidibacter)
Projected from a reference pathway through KEGG orthologs, so not all of it need apply to this organism.
Class: Genetic Information Processing > Replication and repair

Base excision repair (BER) is the predominant DNA damage repair pathway for the processing of small base lesions, derived from oxidation and alkylation damages. BER is normally defined as DNA repair initiated by lesion-specific DNA glycosylases and completed by either of the two sub-pathways: short-patch BER where only one nucleotide is replaced and long-patch BER where 2-13 nucleotides are replaced. Each sub-pathway of BER relies on the formation of protein complexes that assemble at the site of the DNA lesion and facilitate repair in a coordinated fashion. This process of complex formation appears to provide an increase in specificity and efficiency to the BER pathway, thereby facilitating the maintenance of genome integrity by preventing the accumulation of highly toxic repair intermediates.

Genes
* nth (Q2T83_06965): endonuclease III [K10773; EC 3.2.2.-, 4.2.99.18]
* nth (Q2T83_14355): endonuclease III [K10773; EC 3.2.2.-, 4.2.99.18]
* Q2T83_01770: DNA-3-methyladenine glycosylase [K03652; EC 3.2.2.21]
* Q2T83_02170: uracil-DNA glycosylase [K21929; EC 3.2.2.27]
* Q2T83_05430: uracil-DNA glycosylase [K21929; EC 3.2.2.27]
* Q2T83_10570: deoxyribonuclease IV [K01151; EC 3.1.21.2]
* polA (Q2T83_16950): DNA polymerase I [K02335; EC 2.7.7.7]
* Q2T83_18230: DNA polymerase [K02335; EC 2.7.7.7]
* recJ (Q2T83_15250): single-stranded-DNA-specific exonuclease RecJ [K07462; EC 3.1.-.-]
* ligA (Q2T83_14405): NAD-dependent DNA ligase LigA [K01972; EC 6.5.1.2]
